Molybdopterin biosynthesis in Rhizobacter terrae

Class: Cofactor biosynthesis. Proteins placed by automatic annotation (unreviewed entries).

Member: molybdopterin synthase (EC 2.8.1.12). Genes: moaE (DZC73_15455, A0A3N7HQT8)
  2 [molybdopterin-synthase sulfur-carrier protein]-C-terminal-Gly-aminoethanethioate + cyclic pyranopterin phosphate + H2O = molybdopterin + 2 [molybdopterin-synthase sulfur-carrier protein]-C-terminal Gly-Gly + 2 H(+) [RHEA:26333]
Member: molybdopterin adenylyltransferase (EC 2.7.7.75). Genes: DZC73_17025 (A0A3N7HNX4)
  molybdopterin + ATP + H(+) = adenylyl-molybdopterin + diphosphate [RHEA:31331]
Member: molybdopterin molybdotransferase (EC 2.10.1.1). Genes: DZC73_15465 (A0A3N7HMY7)
  adenylyl-molybdopterin + molybdate = Mo-molybdopterin + AMP + H(+) [RHEA:35047]
Member: GTP 3',8-cyclase (EC 4.1.99.22). Genes: moaA (DZC73_15520, A0A3N7JRC9)
  GTP + AH2 + S-adenosyl-L-methionine = (8S)-3',8-cyclo-7,8-dihydroguanosine 5'-triphosphate + 5'-deoxyadenosine + L-methionine + A + H(+) [RHEA:49576]
Member: cyclic pyranopterin monophosphate synthase (EC 4.6.1.17). Genes: moaC (DZC73_14520, A0A3N7HR23)
  (8S)-3',8-cyclo-7,8-dihydroguanosine 5'-triphosphate = cyclic pyranopterin phosphate + diphosphate [RHEA:49580]
